Organism: Allium sativum
Source: MapMan bin assignment (PLAZA 5.0)

Genes assigned to this bin (3):
- Asa2G07222
- Asa3G02459
- Asa8G06139

MapMan bin: RNA processing > RNA modification > mRNA methylation > adenosine N6-methylation > adenosine N6-methyltransferase complex > regulatory component FIP37
Identifier: 16.5.8.1.1.3
Parent bin: RNA processing > RNA modification > mRNA methylation > adenosine N6-methylation > adenosine N6-methyltransferase complex
